# Cornified envelope formation - Selaginella moellendorffii
KEGG pathway smo04382
Organism: Selaginella moellendorffii (Eukaryotes > Plants > other Vascular plants > Ferns)
Genes are placed on KEGG's reference pathway by orthology. The organism may not use every step.
Class: Organismal Systems > Development and regeneration

Genes:
SELMODRAFT_108076: hypothetical protein [K00654; EC 2.3.1.50]
SELMODRAFT_230105: hypothetical protein [K00654; EC 2.3.1.50]
SELMODRAFT_269519: hypothetical protein [K00654; EC 2.3.1.50]
SELMODRAFT_86377: hypothetical protein [K00654; EC 2.3.1.50]
SELMODRAFT_78109: hypothetical protein [K04708; EC 1.1.1.102]
SELMODRAFT_79314: hypothetical protein [K04708; EC 1.1.1.102]
SELMODRAFT_121820: hypothetical protein [K17108; EC 3.2.1.45]
SELMODRAFT_166634: hypothetical protein [K17108; EC 3.2.1.45]
SELMODRAFT_174907: hypothetical protein [K17108; EC 3.2.1.45]
SELMODRAFT_92385: hypothetical protein [K17108; EC 3.2.1.45]
SELMODRAFT_175936: hypothetical protein [K04382; EC 3.1.3.16]
SELMODRAFT_178363: hypothetical protein [K04382; EC 3.1.3.16]
SELMODRAFT_228841: hypothetical protein [K04382; EC 3.1.3.16]
SELMODRAFT_270568: hypothetical protein [K04382; EC 3.1.3.16]
SELMODRAFT_166330: hypothetical protein [K03456]
SELMODRAFT_232183: hypothetical protein [K03456]
SELMODRAFT_268734: hypothetical protein [K03456]
SELMODRAFT_447252: hypothetical protein [K03456]
SELMODRAFT_130483: hypothetical protein [K04354]
SELMODRAFT_131026: hypothetical protein [K04354]
SELMODRAFT_152267: hypothetical protein [K11583]
SELMODRAFT_184916: hypothetical protein [K11583]
SELMODRAFT_85336: hypothetical protein [K11583]
SELMODRAFT_90971: hypothetical protein [K11583]
SELMODRAFT_149261: hypothetical protein [K11584]
SELMODRAFT_167051: hypothetical protein [K11584]
SELMODRAFT_171686: hypothetical protein [K11584]
SELMODRAFT_232803: hypothetical protein [K11584]
SELMODRAFT_267276: hypothetical protein [K11584]
SELMODRAFT_63731: hypothetical protein [K11584]
SELMODRAFT_99313: hypothetical protein [K11584]
